Pathway: Neutrophil extracellular trap formation - Vulpes vulpes (red fox)
KEGG pathway vvp04613
Organism: Vulpes vulpes (red fox) (Eukaryotes > Animals > Mammals > Carnivora)
The steps and any description are KEGG's general ones. This genome's genes are matched to them by orthology.
Class: Organismal Systems > Immune system

Neutrophils play a central role in innate immune defense. One of the mechanisms of neutrophil action is the formation of neutrophil extracellular traps (NETs), the extracellular structures composed of chromatin coated with histones, proteases and granular and cytosolic proteins that help catch and kill microorganisms. NETs are formed by a process known as "NETosis" that can be triggered by microorganisms and endogenous stimuli, such as damage-associated molecular patterns and immune complexes, and involves activation in most cases of nicotinamide adenine dinucleotide phosphate (NADPH)-oxidase, which produces reactive oxygen species (ROS). Recent study has reported that there are two different mechanisms of NETosis, including a lytic NETosis and a vital NETosis. Lytic NETosis begins with nuclear delobulation and the disassembly of the nuclear envelope and continues with loss of cellular polarization, chromatin decondensation and plasma membrane rupture. Vital NETosis can occur independently of cell death and involves the secreted expulsion of nuclear chromatin that is accompanied by the release of granule proteins through degranulation.

Interactions and regulation (reference wiring, genes placed by orthology)
* Key: -> activation, -| inhibition, => induced expression, =| repressed expression, --- binding, -+- dissociation, ..> indirect effect, -/- lost interaction, ... state change.
* 112914295 [FCGR3] -> SYK
* SYK -> MAP3K7
* MAP3K7 -> MAP2K2 (phosphorylation)
* MAP2K2 -> MAPK1/MAPK3 (phosphorylation)
* MAPK1/MAPK3 -> the complex of CYBB + CYBA + NCF1 + NCF2 + RAC1/RAC2 + NCF4 (indirect effect)
* the complex of CYBB + CYBA + NCF1 + NCF2 + RAC1/RAC2 + NCF4 -> Hydrogen peroxide/Superoxide
* Hydrogen peroxide/Superoxide -> 112935508 [ELANE] (indirect effect)
* 112935508 [ELANE] ... 112935508 [ELANE]
* RAF1 -> MAP2K2 (phosphorylation)
* TLR7/TLR8 -> the complex of CYBB + CYBA + NCF1 + NCF2 + RAC1/RAC2 + NCF4 (indirect effect)
* 12-O-Tetradecanoylphorbol 13-acetate -> PRKCA/PRKCB/PRKCG (indirect effect)
* PRKCA/PRKCB/PRKCG -> ATG7
* PRKCA/PRKCB/PRKCG -> the complex of CYBB + CYBA + NCF1 + NCF2 + RAC1/RAC2 + NCF4 (indirect effect)
* 112912798 [IGH] --- FCGR1A
* SRC -> FCGR1A; ITGAM/ITGB2; ITGAL/ITGB2; CLEC7A; ITGAM; 112910984 [CR1]/112910991 [CR1]; C5AR1
* CLEC7A --- SYK
* SYK -> PLCB2 group (PLCB2, PLCB3, PLCB4, PLCB1, PLCG1, PLCG2, 112911890 [PLCG2]); PIK3CD group (PIK3CD, PIK3CA, PIK3CB, PIK3R2, PIK3R3, PIK3R1)
* SYK -> MAPK1/MAPK3 (indirect effect)
* PLCB2 group -> Diacylglycerol; D-myo-Inositol 1,4,5-trisphosphate
* Diacylglycerol -> PRKCA/PRKCB/PRKCG
* PIK3CD group -> Phosphatidylinositol-3,4,5-trisphosphate
* Phosphatidylinositol-3,4,5-trisphosphate -> AKT3/AKT2/AKT1; NFKB1/RELA
* AKT3/AKT2/AKT1 -> MTOR (indirect effect)
* MTOR -> ATG7 (indirect effect)
* ITGAL/ITGB2 --- SYK
* ITGAM/ITGB2 --- SYK
* C5AR1 --- SYK
* C5AR1 -> Calcium cation (indirect effect)
* Calcium cation -> PADI4 (indirect effect)
* PADI4 ... PADI4
* 112910984 [CR1]/112910991 [CR1] --- SYK
* 112910984 [CR1]/112910991 [CR1] -> Calcium cation (indirect effect)
* ITGAM --- SYK
* ITGAM -> Calcium cation (indirect effect)
* VDAC1 group (VDAC1, VDAC2, VDAC3, SLC25A6, SLC25A5, SLC25A31, SLC25A4, PPIF, 112929965 [VDAC3]) -> Hydrogen peroxide/Superoxide (indirect effect)
* MPO ... MPO
* beta-D-Glucan -> ITGAM/ITGB2; ITGAL/ITGB2
* beta-D-Glucan -> CLEC7A
* Mannan -> ITGAM/ITGB2; ITGAL/ITGB2
* Formylmethionyl-leucyl-phenylalanine methyl ester -> FPR2
* FPR2 -> PLCB2 group; PIK3CD group (indirect effect)
* C3 -> ITGAM
* C3 -> 112910984 [CR1]/112910991 [CR1]
* C5 -> C5AR1
* Lipopolysaccharide -> TLR2; TLR4
* TLR4 -> MAPK14 group (MAPK14, MAPK13, MAPK12, MAPK11) (indirect effect)
* TLR2 -> MAPK1/MAPK3 (indirect effect)
* the complex of ITGA2B + ITGB3 --- FGA/FGB/FGG
* FGA/FGB/FGG --- ITGAM/ITGB2
* HMGB1/112925668 [HMGB1] -> TLR2; TLR4
* VWF --- ITGAM/ITGB2
* 112925945 [CASP4] -> GSDMD
* SELP -> SELPLG
* HMGB1/112925668 [HMGB1] -> AGER

Genes
* PIK3CD (112924665): phosphatidylinositol 4,5-bisphosphate 3-kinase catalytic subunit delta isoform [K00922; EC 2.7.1.153]
* PIK3CA (112926217): phosphatidylinositol 4,5-bisphosphate 3-kinase catalytic subunit alpha isoform [K00922; EC 2.7.1.153]
* PIK3CB (112934961): phosphatidylinositol 4,5-bisphosphate 3-kinase catalytic subunit beta isoform [K00922; EC 2.7.1.153]
* PLCG1 (112928123): 1-phosphatidylinositol 4,5-bisphosphate phosphodiesterase gamma-1 isoform X1 [K01116; EC 3.1.4.11]
* CTSG (112926475): cathepsin G-like [K01319; EC 3.4.21.20]
* 112935508: neutrophil elastase-like [K01327; EC 3.4.21.37]
* NFKB1 (112908352): nuclear factor NF-kappa-B p105 subunit isoform X1 [K02580]
* PIK3R2 (112913170): phosphatidylinositol 3-kinase regulatory subunit beta [K02649]
* PIK3R3 (112914774): phosphatidylinositol 3-kinase regulatory subunit gamma isoform X1 [K02649]
* PIK3R1 (112935820): phosphatidylinositol 3-kinase regulatory subunit alpha isoform X1 [K02649]
* PRKCA (112920728): protein kinase C alpha type [K02677; EC 2.7.11.13]
* VWF (112917517): von Willebrand factor [K03900]
* FGA (112933460): fibrinogen alpha chain [K03903]
* FGB (112933464): fibrinogen beta chain [K03904]
* FGG (112933461): fibrinogen gamma chain isoform X1 [K03905]
* C3 (112911820): complement C3 isoform X1 [K03990]
* C5 (112923109): complement C5 isoform X1 [K03994]
* C5AR1 (112931331): C5a anaphylatoxin chemotactic receptor 1 [K04010]
* 112910984: complement receptor type 1-like [K04011]
* 112910991: complement receptor type 1-like [K04011]
* FPR2 (112931400): N-formyl peptide receptor 2 [K04173]
* RAF1 (112933694): RAF proto-oncogene serine/threonine-protein kinase isoform X1 [K04366; EC 2.7.11.1]
* MAP2K2 (112935545): dual specificity mitogen-activated protein kinase kinase 2 [K04369; EC 2.7.12.2]
* MAPK1 (112907501): mitogen-activated protein kinase 1 [K04371; EC 2.7.11.24]
* MAPK3 (112929340): mitogen-activated protein kinase 3 [K04371; EC 2.7.11.24]
* RAC1 (112910012): ras-related C3 botulinum toxin substrate 1 [K04392]
* 112925945: caspase-1-like [K04394; EC 3.4.22.57, 3.4.22.64]
* MAP3K7 (112923157): mitogen-activated protein kinase kinase kinase 7 isoform X1 [K04427; EC 2.7.11.25]
* MAPK14 (112913931): mitogen-activated protein kinase 14 isoform X1 [K04441; EC 2.7.11.24]
* MAPK13 (112913932): mitogen-activated protein kinase 13 isoform X1 [K04441; EC 2.7.11.24]
* MAPK12 (112935862): mitogen-activated protein kinase 12 [K04441; EC 2.7.11.24]
* MAPK11 (112935863): mitogen-activated protein kinase 11 [K04441; EC 2.7.11.24]
* AKT3 (112923528): RAC-gamma serine/threonine-protein kinase isoform X1 [K04456; EC 2.7.11.1]
* AKT2 (112928376): RAC-beta serine/threonine-protein kinase [K04456; EC 2.7.11.1]
* AKT1 (112930303): RAC-alpha serine/threonine-protein kinase isoform X1 [K04456; EC 2.7.11.1]
* RELA (112924254): transcription factor p65 isoform X1 [K04735]
* CLCN5 (112907248): chloride channel 3/4/5 [K05012]
* CLCN4 (112932389): chloride channel 3/4/5 [K05012]
* CLCN3 (112934170): chloride channel 3/4/5 [K05012]
* TLR7 (112932376): toll-like receptor 7 [K05404]
* ACTG1 (112920888): LOW QUALITY PROTEIN: actin, cytoplasmic 2 [K05692]
* ACTB (112929326): LOW QUALITY PROTEIN: actin, cytoplasmic 1 [K05692]
* SRC (112928171): proto-oncogene tyrosine-protein kinase Src isoform X1 [K05704; EC 2.7.10.2]
* ITGAL (112929237): integrin alpha-L isoform X1 [K05718]
* SYK (112908642): tyrosine-protein kinase SYK isoform X1 [K05855; EC 2.7.10.2]
* PLCB2 (112919942): 1-phosphatidylinositol 4,5-bisphosphate phosphodiesterase beta-2 isoform X1 [K05858; EC 3.1.4.11]
* PLCB3 (112924037): 1-phosphatidylinositol 4,5-bisphosphate phosphodiesterase beta-3 [K05858; EC 3.1.4.11]
* PLCB4 (112930053): 1-phosphatidylinositol 4,5-bisphosphate phosphodiesterase beta-4 isoform X1 [K05858; EC 3.1.4.11]
* PLCB1 (112930054): 1-phosphatidylinositol 4,5-bisphosphate phosphodiesterase beta-1 isoform X1 [K05858; EC 3.1.4.11]
* 112911890: 1-phosphatidylinositol 4,5-bisphosphate phosphodiesterase gamma-2-like [K05859; EC 3.1.4.11]
* PLCG2 (112912331): 1-phosphatidylinositol 4,5-bisphosphate phosphodiesterase gamma-2 [K05859; EC 3.1.4.11]
* VDAC1 (112917061): voltage-dependent anion-selective channel protein 1 isoform X1 [K05862]
* SLC25A6 (112908953): ADP/ATP translocase 3 [K05863]
* SLC25A5 (112910590): ADP/ATP translocase 2 [K05863]
* SLC25A31 (112931611): ADP/ATP translocase 4 [K05863]
* SLC25A4 (112934741): ADP/ATP translocase 1 [K05863]
* HDAC2 (112925191): histone deacetylase 2 [K06067; EC 3.5.1.98]
* HDAC1 (112931745): histone deacetylase 1 [K06067; EC 3.5.1.98]
* GP1BA (112924790): LOW QUALITY PROTEIN: platelet glycoprotein Ib alpha chain [K06261]
* ITGAM (112929270): integrin alpha-M isoform X1 [K06461]
* 112914295: low affinity immunoglobulin gamma Fc region receptor III-like isoform X1 [K06463]
* ITGB2 (112909536): integrin beta-2 isoform X1 [K06464]
* ITGA2B (112910659): integrin alpha-IIb [K06476]
* ITGB3 (112920636): integrin beta-3 [K06493]
* SELP (112923484): P-selectin [K06496]
* FCGR1A (112907678): high affinity immunoglobulin gamma Fc receptor I [K06498]
* SELPLG (112910495): P-selectin glycoprotein ligand 1 [K06544]
* 112912798: Ig heavy chain Mem5-like [K06856]
* MTOR (112929738): serine/threonine-protein kinase mTOR [K07203; EC 2.7.11.1]
* RAC2 (112929159): ras-related C3 botulinum toxin substrate 2 [K07860]
* CYBA (112924621): cytochrome b-245, alpha polypeptide [K08009]
* NCF2 (112921810): neutrophil cytosolic factor 2 [K08010]
* NCF1 (112934122): neutrophil cytosolic factor 1 [K08011]
* NCF4 (112929094): neutrophil cytosolic factor 4 [K08012]
* ATG7 (112933667): ubiquitin-like modifier-activating enzyme ATG7 isoform X1 [K08337]
* PPIF (112924865): peptidyl-prolyl cis-trans isomerase F, mitochondrial [K09565; EC 5.2.1.8]
* AQP9 (112920596): aquaporin-9 [K09877]
* CLEC7A (112917290): C-type lectin domain family 7 member A isoform X1 [K10074]
* TLR2 (112933419): toll-like receptor 2 [K10159]
* TLR4 (112923099): toll-like receptor 4 isoform X1 [K10160]
* TLR8 (112932377): toll-like receptor 8 [K10170]
* MPO (112918144): myeloperoxidase [K10789; EC 1.11.2.2]
* HMGB1 (112918651): high mobility group protein B1 [K10802]
* 112925668: high mobility group protein B1-like [K10802]
* H2AC21 (112907771): histone H2A type 2-B [K11251]
* H2AC20 (112907772): histone H2A type 2-C [K11251]
* 112910275: histone H2A type 1-H-like [K11251]
* 112910304: histone H2A type 1-H-like [K11251]
* 112910307: histone H2A type 1-E [K11251]
* 112910308: histone H2A type 1-E-like [K11251]
* 112910309: histone H2A type 1-E [K11251]
* 112910310: histone H2A type 1-E [K11251]
* 112910311: histone H2A type 1-B/E-like [K11251]
* 112910313: histone H2A type 1-E-like [K11251]
* 112910314: histone H2A type 1-E-like [K11251]
* 112910358: histone H2A type 1-E-like [K11251]
* H2AZ2 (112911708): histone H2A.V [K11251]
* H2AC25 (112911983): histone H2A type 1-H [K11251]
* 112913047: histone H2A-Bbd type 2/3-like [K11251]
* MACROH2A1 (112917035): core histone macro-H2A.1 isoform X1 [K11251]
* H2AJ (112917261): histone H2A.J [K11251]
* H2AX (112920333): histone H2AX [K11251]
* 112920410: histone H2A type 1-C-like [K11251]
* 112920416: histone H2A type 1-E-like [K11251]
* 112920449: histone H2A type 1-A-like isoform X1 [K11251]
* H2AC6 (112920474): histone H2A type 1-C [K11251]
* 112920480: histone H2A type 1-B/E [K11251]
* MACROH2A2 (112923968): core histone macro-H2A.2 [K11251]
* 112929934: histone H2A-Bbd type 1-like [K11251]
* H2AL3 (112929946): histone H2A-Bbd type 1-like [K11251]
* H2AZ1 (112932659): histone H2A.Z [K11251]
* H2BC21 (112907710): histone H2B type 2-E [K11252]
* 112907755: histone H2B type 2-F [K11252]
* 112908299: histone H2B subacrosomal variant-like [K11252]
* 112910315: histone H2B type 1-K [K11252]
* 112910316: histone H2B type 1 [K11252]
* 112910317: histone H2B type 1 [K11252]
* 112910318: histone H2B type 1 [K11252]
* 112910319: histone H2B type 1-K [K11252]
* 112910320: histone H2B type 1-K [K11252]
* 112910321: histone H2B type 1-J [K11252]
* 112910322: late histone H2B.L4-like [K11252]
* 112911444: late histone H2B.L4-like [K11252]
* 112911984: histone H2B type 3-B [K11252]
* 112911986: histone H2B type 3-A-like [K11252]
* 112914578: late histone H2B.L4-like [K11252]
* 112915573: late histone H2B.L4-like [K11252]
* H2BK1 (112916207): late histone H2B.L4-like [K11252]
* H2BC1 (112920417): histone H2B type 1-N-like [K11252]
* 112920443: histone H2B type 1 [K11252]
* 112920475: histone H2B type 1 [K11252]
* 112920481: histone H2B type 1-B [K11252]
* 112920488: histone H2B type 1-A [K11252]
* 112923719: late histone H2B.L4-like [K11252]
* 112923964: late histone H2B.L4-like [K11252]
* 112934341: late histone H2B.L4-like [K11252]
* 112934396: histone H2B 7-like [K11252]
* 112907754: histone H3 [K11253]
* 112910305: histone H3.1-like [K11253]
* 112910306: histone H3.1 [K11253]
* 112910328: LOW QUALITY PROTEIN: uncharacterized protein LOC112910328 [K11253]
* 112910329: uncharacterized protein LOC112910329 [K11253]
* 112910361: LOW QUALITY PROTEIN: uncharacterized protein LOC112910361 [K11253]
* H3-4 (112911987): histone H3.1 [K11253]
* 112919699: histone H3.3-like isoform X1 [K11253]
* 112920482: histone H3.1 [K11253]
* 112920483: uncharacterized protein LOC112920483 [K11253]
* 112920484: histone H3.1-like [K11253]
* H3-3B (112920802): histone H3.3 [K11253]
* 112923335: histone H3.3-like [K11253]
* H3-3A (112923559): histone H3.3 [K11253]
* H4C14 (112907712): histone H4 [K11254]
* 112910323: histone H4 [K11254]
* 112910324: histone H4 [K11254]
* H4C16 (112917557): histone H4 [K11254]
* HAT1 (112916413): histone acetyltransferase type B catalytic subunit isoform X1 [K11303; EC 2.3.1.48]
* HDAC3 (112934596): histone deacetylase 3 [K11404; EC 3.5.1.98]
* HDAC8 (112907591): histone deacetylase 8 isoform X1 [K11405; EC 3.5.1.98]
* HDAC4 (112908767): histone deacetylase 4 isoform X1 [K11406; EC 3.5.1.98]
* HDAC5 (112910668): histone deacetylase 5 isoform X1 [K11406; EC 3.5.1.98]
* HDAC6 (112907213): histone deacetylase 6 isoform X1 [K11407; EC 3.5.1.98]
* HDAC7 (112921078): histone deacetylase 7 isoform X1 [K11408; EC 3.5.1.98]
* HDAC9 (112915737): histone deacetylase 9 isoform X1 [K11409; EC 3.5.1.98]
* HDAC11 (112914458): histone deacetylase 11 isoform X1 [K11418; EC 3.5.1.98]
* CAMP (112913251): cathelicidin antimicrobial peptide [K13916]
* VDAC2 (112927770): voltage-dependent anion-selective channel protein 2 [K15040]
* VDAC3 (112916160): voltage-dependent anion-selective channel protein 3 isoform X1 [K15041]
* 112929965: LOW QUALITY PROTEIN: voltage-dependent anion-selective channel protein 3-like [K15041]
* HDAC10 (112935840): histone deacetylase 10 isoform X1 [K18671; EC 3.5.1.98]
* PRKCB (112908300): protein kinase C beta type isoform X1 [K19662; EC 2.7.11.13]
* PRKCG (112909321): protein kinase C gamma type isoform X1 [K19663; EC 2.7.11.13]
* AGER (112913637): receptor for advanced glycosylation end products [K19722]
* GSDMD (112911134): gasdermin-D [K20917]
* CYBB (112929967): NADPH oxidase 2 [K21421; EC 1.-.-.-]
* PADI4 (112929724): protein-arginine deiminase type-4 [K24669; EC 3.5.3.15]
